Organism: Kribbella jejuensis. Proteins placed by automatic annotation (unreviewed entries).

Other members. Genes: FB475_4881 (A0A542E9L1)

Pathway: L-phenylalanine degradation (amino-acid degradation) in Kribbella jejuensis.
